Phosphatidylglycerol biosynthesis in Lactobacillus hominis DSM 23910 = CRBIP 24.179

Class: Phospholipid metabolism. Proteins placed by automatic annotation (unreviewed entries).

Sub-pathway: phosphatidylglycerol from CDP-diacylglycerol
Step 1 of 2: CDP-diacylglycerol--glycerol-3-phosphate 1-phosphatidyltransferase (EC 2.7.8.5). Genes: BN55_09960 (I7IVM8)
  a CDP-1,2-diacyl-sn-glycerol + sn-glycerol 3-phosphate = a 1,2-diacyl-sn-glycero-3-phospho-(1'-sn-glycero-3'-phosphate) + CMP + H(+) [RHEA:12593]
